# Folate biosynthesis - Pyrenophora teres
KEGG pathway pte00790
Organism: Pyrenophora teres (Eukaryotes > Fungi > Ascomycetes > Dothideomycetes)
The steps and any description are KEGG's general ones. This genome's genes are matched to them by orthology.
Class: Metabolism > Metabolism of cofactors and vitamins

[Tetrahydrofolate biosynthesis, GTP => THF (module M00126, partly present)]
Step 1: GTP => Formamidopyrimidine nucleoside triphosphate. GTP + H2O <=> Formamidopyrimidine nucleoside triphosphate (R00428, EC 3.5.4.16). Catalysed by GTP cyclohydrolase IA: PTT_12613.
Step 2: Formamidopyrimidine nucleoside triphosphate => 2,5-Diaminopyrimidine nucleoside triphosphate. Formamidopyrimidine nucleoside triphosphate + H2O <=> 2,5-Diaminopyrimidine nucleoside triphosphate + Formate (R05046, EC 3.5.4.16). Catalysed by GTP cyclohydrolase IA: PTT_12613.
Step 3: 2,5-Diaminopyrimidine nucleoside triphosphate <=> 2,5-Diamino-6-(5'-triphosphoryl-3',4'-trihydroxy-2'-oxopentyl)-amino-4-oxopyrimidine (R05048, EC 3.5.4.16). Catalysed by GTP cyclohydrolase IA: PTT_12613.
Step 4: 2,5-Diamino-6-(5'-triphosphoryl-3',4'-trihydroxy-2'-oxopentyl)-amino-4-oxopyrimidine => 7,8-Dihydroneopterin 3'-triphosphate. 7,8-Dihydroneopterin 3'-triphosphate + H2O <=> 2,5-Diamino-6-(5'-triphosphoryl-3',4'-trihydroxy-2'-oxopentyl)-amino-4-oxopyrimidine (R04639, EC 3.5.4.16). Catalysed by GTP cyclohydrolase IA: PTT_12613.
Step 5: 7,8-Dihydroneopterin 3'-triphosphate => Dihydroneopterin phosphate. Reaction R04638. No gene is listed for this step.
Step 6: Dihydroneopterin phosphate => 7,8-Dihydroneopterin. Reaction R04621. No gene is listed for this step.
- Alternative to steps 5-6: 7,8-Dihydroneopterin 3'-triphosphate => 7,8-Dihydroneopterin. 7,8-Dihydroneopterin 3'-triphosphate + 3 H2O <=> 7,8-Dihydroneopterin + 3 Orthophosphate (R04620, EC 3.1.3.1). Catalysed by alkaline phosphatase: PTT_13780; alkaline phosphatase D: PTT_12129, PTT_13080, PTT_17895.
Step 7: 7,8-Dihydroneopterin => 6-(Hydroxymethyl)-7,8-dihydropterin. Reaction R03504. No gene is listed for this step.
Step 8: 6-(Hydroxymethyl)-7,8-dihydropterin => 6-Hydroxymethyl-7,8-dihydropterin diphosphate. ATP + 6-(Hydroxymethyl)-7,8-dihydropterin <=> AMP + 6-Hydroxymethyl-7,8-dihydropterin diphosphate (R03503, EC 2.7.6.3). Catalysed by 2-amino-4-hydroxy-6-hydroxymethyldihydropteridine diphosphokinase / dihydropteroate synthase: PTT_18425.
Step 9: From the product of step 7: 6-(Hydroxymethyl)-7,8-dihydropterin => Dihydropteroate. 6-(Hydroxymethyl)-7,8-dihydropterin + 4-Aminobenzoate <=> Dihydropteroate + H2O (R03066, EC 2.5.1.15). Catalysed by 2-amino-4-hydroxy-6-hydroxymethyldihydropteridine diphosphokinase / dihydropteroate synthase: PTT_18425.
Step 10: From the product of step 8: 6-Hydroxymethyl-7,8-dihydropterin diphosphate => Dihydropteroate. 6-Hydroxymethyl-7,8-dihydropterin diphosphate + 4-Aminobenzoate <=> Diphosphate + Dihydropteroate (R03067, EC 2.5.1.15). Catalysed by 2-amino-4-hydroxy-6-hydroxymethyldihydropteridine diphosphokinase / dihydropteroate synthase: PTT_18425.
Step 11: Dihydropteroate => Dihydrofolate. ATP + Dihydropteroate + L-Glutamate <=> ADP + Orthophosphate + Dihydrofolate (R02237, EC 6.3.2.12, 6.3.2.17). Catalysed by folylpolyglutamate synthase: PTT_11617; dihydrofolate synthase: PTT_11148.
Step 12: Dihydrofolate <=> Tetrahydrofolate. Tetrahydrofolate + NAD+ <=> Dihydrofolate + NADH + H+ (R00936, EC 1.5.1.3). Catalysed by dihydrofolate reductase: PTT_15080. Alternatively: Tetrahydrofolate + NADP+ <=> Dihydrofolate + NADPH + H+ (R00939, EC 1.5.1.3). Catalysed by dihydrofolate reductase: PTT_15080.

[Molybdenum cofactor biosynthesis, GTP => molybdenum cofactor (module M00880, partly present)]
Step 1: GTP => (8S)-3',8-Cyclo-7,8-dihydroguanosine 5'-triphosphate. GTP + S-Adenosyl-L-methionine + Reduced acceptor <=> (8S)-3',8-Cyclo-7,8-dihydroguanosine 5'-triphosphate + 5'-Deoxyadenosine + L-Methionine + Acceptor (R09394, EC 4.1.99.22). Catalysed by GTP 3',8-cyclase: PTT_02308.
Step 2: (8S)-3',8-Cyclo-7,8-dihydroguanosine 5'-triphosphate => Precursor Z. Reaction R11372. No gene is listed for this step.
Step 3: Precursor Z => Molybdopterin. Precursor Z + 2 Thiocarboxy-[sulfur-carrier protein] <=> Molybdopterin + 2 Sulfur-carrier protein (R09395, EC 2.8.1.12). Catalysed by molybdopterin synthase catalytic subunit: PTT_08618.
Step 4: Molybdopterin => Adenylated molybdopterin. ATP + Molybdopterin <=> Diphosphate + Adenylated molybdopterin (R09726, EC 2.7.7.75). Catalysed by gephyrin: PTT_17777.
Step 5: Adenylated molybdopterin => Molybdoenzyme molybdenum cofactor. Adenylated molybdopterin + Molybdate <=> Molybdoenzyme molybdenum cofactor + AMP + H2O (R09735, EC 2.10.1.1). Catalysed by gephyrin: PTT_17777.

[Further reactions]
- Dihydrofolate <=> Folate. Dihydrofolate + NAD+ <=> Folate + NADH + H+ (R02235, EC 1.5.1.3). Catalysed by dihydrofolate reductase: PTT_15080.
- Folate => Tetrahydrofolate. Tetrahydrofolate + 2 NAD+ <=> Folate + 2 NADH + 2 H+ (R00937, EC 1.5.1.3). Catalysed by dihydrofolate reductase: PTT_15080.
- Tetrahydrofolate <=> THF-L-glutamate. ATP + Tetrahydrofolate + L-Glutamate <=> ADP + Orthophosphate + THF-L-glutamate (R00942, EC 6.3.2.17). Catalysed by folylpolyglutamate synthase: PTT_11617.
- Folate => Tetrahydrofolate. Tetrahydrofolate + 2 NADP+ <=> Folate + 2 NADPH + 2 H+ (R00940, EC 1.5.1.3). Catalysed by dihydrofolate reductase: PTT_15080.
- Dihydrofolate <=> Folate. Dihydrofolate + NADP+ <=> Folate + NADPH + H+ (R02236, EC 1.5.1.3). Catalysed by dihydrofolate reductase: PTT_15080.
- 6-Pyruvoyltetrahydropterin => 6-Lactoyl-5,6,7,8-tetrahydropterin. 6-Lactoyl-5,6,7,8-tetrahydropterin + NADP+ <=> 6-Pyruvoyltetrahydropterin + NADPH + H+ (R04285, EC 1.1.1.184). Catalysed by carbonyl reductase 1: PTT_09714, PTT_15556.
- 4a-Hydroxytetrahydrobiopterin => Dihydrobiopterin. 4a-Hydroxytetrahydrobiopterin <=> Dihydrobiopterin + H2O (R04734, EC 4.2.1.96). Catalysed by 4a-hydroxytetrahydrobiopterin dehydratase: PTT_12276.
- 7,8-Dihydrobiopterin => Tetrahydrobiopterin. Tetrahydrobiopterin + NADP+ <=> 7,8-Dihydrobiopterin + NADPH + H+ (R11765, EC 1.5.1.3). Catalysed by dihydrofolate reductase: PTT_15080.
- Sepiapterin => 7,8-Dihydrobiopterin. 7,8-Dihydrobiopterin + NADP+ <=> Sepiapterin + NADPH + H+ (R02975, EC 1.1.1.184). Catalysed by carbonyl reductase 1: PTT_09714, PTT_15556.
- Molybdoenzyme molybdenum cofactor => Thio-molybdenum cofactor. Molybdoenzyme molybdenum cofactor + L-Cysteine + Reduced acceptor + H+ <=> Thio-molybdenum cofactor + L-Alanine + H2O + Acceptor (R11583, EC 2.8.1.9). Catalysed by molybdenum cofactor sulfurtransferase: PTT_11897, PTT_17229.
- Chorismate => 4-Amino-4-deoxychorismate. Chorismate + L-Glutamine <=> 4-Amino-4-deoxychorismate + L-Glutamate (R01716, EC 2.6.1.85). Catalysed by para-aminobenzoate synthetase: PTT_15030.
- 4-Amino-4-deoxychorismate => 4-Aminobenzoate. 4-Amino-4-deoxychorismate <=> 4-Aminobenzoate + Pyruvate (R05553, EC 4.1.3.38). Catalysed by 4-amino-4-deoxychorismate lyase: PTT_02580, PTT_07988.
- THF-polyglutamate <=> THF-polyglutamate. ATP + THF-polyglutamate(n) + L-Glutamate <=> ADP + Orthophosphate + THF-polyglutamate(n+1) (R04241, EC 6.3.2.17). Catalysed by folylpolyglutamate synthase: PTT_11617.
